Thiamine diphosphate biosynthesis in Candidatus Neoehrlichia procyonis str. RAC413

Class: Cofactor biosynthesis. Proteins placed by automatic annotation (unreviewed entries).

Sub-pathway: thiamine phosphate from 4-amino-2-methyl-5-diphosphomethylpyrimidine and 4-methyl-5-(2-phosphoethyl)-thiazole
Step 1 of 1: thiamine phosphate synthase (EC 2.5.1.3). Genes: thiE (NLO413_1013, A0A0F3NNL0)
  4-methyl-5-(2-phosphooxyethyl)-thiazole + 4-amino-2-methyl-5-(diphosphooxymethyl)pyrimidine + H(+) = thiamine phosphate + diphosphate [RHEA:22328]
  2-(2-carboxy-4-methylthiazol-5-yl)ethyl phosphate + 4-amino-2-methyl-5-(diphosphooxymethyl)pyrimidine + 2 H(+) = thiamine phosphate + CO2 + diphosphate [RHEA:47848]
  2-[(2R,5Z)-2-carboxy-4-methylthiazol-5(2H)-ylidene]ethyl phosphate + 4-amino-2-methyl-5-(diphosphooxymethyl)pyrimidine + 2 H(+) = thiamine phosphate + CO2 + diphosphate [RHEA:47844]

Sub-pathway: thiamine diphosphate from thiamine phosphate
Step 1 of 1: thiamine-phosphate kinase (EC 2.7.4.16). Genes: thiL (NLO413_0198, A0A0F3NL91)
  thiamine phosphate + ATP = thiamine diphosphate + ADP [RHEA:15913]

Not placed at a step:
Member: phosphomethylpyrimidine synthase (EC 4.1.99.17). Genes: thiC (NLO413_0050, A0A0F3NP65)
  5-amino-1-(5-phospho-beta-D-ribosyl)imidazole + S-adenosyl-L-methionine = 4-amino-2-methyl-5-(phosphooxymethyl)pyrimidine + CO + 5'-deoxyadenosine + formate + L-methionine + 3 H(+) [RHEA:24840]
Member: thiazole synthase (EC 2.8.1.10). Genes: NLO413_0600 (A0A0F3NQP8)
  [ThiS sulfur-carrier protein]-C-terminal-Gly-aminoethanethioate + 2-iminoacetate + 1-deoxy-D-xylulose 5-phosphate = [ThiS sulfur-carrier protein]-C-terminal Gly-Gly + 2-[(2R,5Z)-2-carboxy-4-methylthiazol-5(2H)-ylidene]ethyl phosphate + 2 H2O + H(+) [RHEA:26297]
Other members. Genes: thiD (NLO413_0992, A0A0F3NPC9)
